A KEGG organism pathway
Organism: Streptomyces violaceusniger (Prokaryotes > Bacteria > Actinomycetota > Streptomyces)
Projected from a reference pathway through KEGG orthologs, so not all of it need apply to this organism.

## Reactions
- Pretetramid => 6-Methylpretetramide. S-Adenosyl-L-methionine + Pretetramid <=> S-Adenosyl-L-homocysteine + 6-Methylpretetramide (R09189, EC 2.1.1.-). Catalysed by C-methyltransferase: Strvi_2536.
- 6-Methylpretetramide => 4-Hydroxy-6-methylpretetramide. 6-Methylpretetramide + NADPH + Oxygen + H+ <=> 4-Hydroxy-6-methylpretetramide + NADP+ + H2O (R05463, EC 1.14.13.232). Catalysed by 6-methylpretetramide 4-monooxygenase: Strvi_8156.

The pathway described above: Tetracycline biosynthesis - Streptomyces violaceusniger
KEGG pathway svl00253
Class: Metabolism > Metabolism of terpenoids and polyketides

Tetracyclines are aromatic polyketide antibiotics produced by Streptomyces species via type II polyketide synthases (PKSs). Tetracyclines contain a linear tetracyclic skeleton, which is formed from a malonamate starter unit and malonyl-CoA extender units through a common polyketide pathway. This diagram shows biosynthesis of naturally occurring tetracyclines (tetracycline, oxytetracycline and chlortetracycline) via a common intermediate anhydrotetracycline.
